Nucleotides and nucleic acids in Elstera litoralis Dia 1
Subsystem of EMBL GEMs Elstera litoralis Dia 1, a genome-scale metabolic model of Elstera litoralis Dia 1. It holds 6 reactions and 4 genes.
The model file names no subsystems; reactions are grouped by the subsystem or pathway that their identifiers have in BiGG, VMH, KEGG or MetaCyc, so a group may be only a fragment of its pathway.

1. 3  nucleotidase  3  AMP, EC 3.1.3.6
   H2O + 3'-AMP => Adenosine + Phosphate  (cytosol)
   Genes: WP_084627567.1

2. 3  nucleotidase  3  UMP, EC 3.1.3.6
   H2O + 3'-UMP => Phosphate + Uridine  (cytosol)
   Genes: WP_084627567.1

3. 3  nucleotidase  3  cMP, EC 3.1.3.6
   H2O + 3'-cmp => Cytidine + Phosphate  (cytosol)
   Genes: WP_084627567.1

4. 3  nucleotidase  guanosine 3  phosphate, EC 3.1.3.6
   H2O + 3'-GMP => Guanosine + Phosphate  (cytosol)
   Genes: WP_084627567.1

5. Phosphoribosylaminoimidazole synthetase, EC 6.3.3.1
   ATP + 2-(Formamido)-N1-(5-phospho-D-ribosyl)acetamidine => ADP + 5-amino-1-(5-phospho-D-ribosyl)imidazole + H+ + Phosphate  (cytosol)
   Genes: WP_045775044.1

6. Uricase, EC 1.7.3.3
   2 H2O + O2 + Urate => Allantoin + CO2 + Hydrogen peroxide  (cytosol)
   Genes: WP_045776120.1 or WP_045776121.1